AGORA2 Proteus mirabilis CYPM1: genome-scale metabolic model of Proteus mirabilis CYPM1 (version 2.01)
AGORA2 reconstructs the metabolism of human-associated microbes: drafts from KBase/ModelSEED refined with the DEMETER pipeline (Heinken et al. 2023, PMID 36658342).

The model has 1470 reactions, 1263 metabolites and 717 genes. Metabolites by compartment: cytoplasm 987, extracellular 138, periplasm 138.
Reactions are grouped by the subsystem they have in other AGORA2 strains.

Subsystems (reactions, genes):
- Transport, periplasmatic: 296, 0
- Glycerophospholipid metabolism: 183, 31
- Exchange/demand reaction: 145, 106
- Fatty acid synthesis: 119, 14
- Nucleotide interconversion: 63, 39
- Cell wall biosynthesis: 32, 18
- Lipopolysaccharide biosynthesis: 30, 22
- Glycolysis/gluconeogenesis: 27, 29
- Valine, leucine, and isoleucine metabolism: 25, 24
- Glycine, serine, alanine, and threonine metabolism: 25, 27
- Pentose phosphate pathway: 25, 27
- Folate metabolism: 23, 18
- Pyrimidine synthesis: 23, 20
- Ubiquinone and other terpenoid-quinone biosynthesis: 22, 14
- Methionine and cysteine metabolism: 22, 20
- Citric acid cycle: 21, 23
- Arginine and proline metabolism: 21, 26
- Pyruvate metabolism: 20, 31
- Respiration: 20, 19
- Peptide metabolism: 18, 7
- Terpenoid backbone biosynthesis: 15, 10
- Vitamin B6 metabolism: 13, 10
- Aminosugar metabolism: 13, 13
- Purine synthesis: 13, 14
- NAD metabolism: 13, 11
- Vitamin B2 metabolism: 12, 13
- Pyrimidine catabolism: 12, 8
- Purine catabolism: 11, 9
- Vitamin B12 metabolism: 11, 5
- CoA synthesis: 11, 12
- Histidine metabolism: 11, 9
- Fatty acid oxidation: 10, 8
- Phenylalanine metabolism: 10, 15
- Tryptophan metabolism: 9, 8
- Alanine and aspartate metabolism: 9, 12
- Glutamate metabolism: 9, 12
- Heme synthesis: 9, 8
- Thiamine metabolism: 8, 9
- Glutathione metabolism: 7, 11
- Lysine metabolism: 7, 7
- Urea cycle: 6, 7
- Glyoxylate and dicarboxylate metabolism: 6, 12
- Propanoate metabolism: 5, 9
- Biotin metabolism: 5, 8
- Galactose metabolism: 5, 6
- Sulfur metabolism: 5, 7
- Unassigned: 5, 4
- Butanoate metabolism: 4, 7
- Beta-alanine metabolism: 4, 2
- Nucleotide salvage pathway: 4, 4
- Cholesterol metabolism: 4, 3
- Pentose and glucuronate interconversions: 3, 3
- Others: 3, 2
- Tetrahydrobiopterin metabolism: 3, 2
- Fructose and mannose metabolism: 3, 3
- Starch and sucrose metabolism: 3, 3
- Inositol phosphate metabolism: 3, 1
- Tyrosine metabolism: 3, 6
- ROS detoxification: 3, 5
- Nucleotide sugar metabolism: 2, 2
- tRNA Charging: 2, 2
- Drug metabolism: 2, 0
- Nitrogen metabolism: 2, 1
- Benzoate degradation: 1, 1
- Carbon fixation pathways in prokaryotes: 1, 3
- Aminobenzoate degradation: 1, 2
- Miscellaneous: 1, 1
- Biosynthesis of siderophore group nonribosomal peptides: 1, 1
- Squalene and cholesterol synthesis: 1, 1
- Aminophosphonate metabolism: 1, 1
- Oxidative phosphorylation: 1, 1
- Plant polysaccharide degradation: 1, 1
- Lipoate metabolism: 1, 2
- Selenoamino acid metabolism: 1, 1
- Reactions with no subsystem: 1, 0